Organism: Tychaedon coryphoeus. Proteins placed by automatic annotation (unreviewed entries).

Sub-pathway: betaine aldehyde from choline (cytochrome c reductase route)
Step 1 of 1: choline dehydrogenase (EC 1.1.99.1). Genes: Chdh (CERCOR_R00076, A0A851QKM4)
  choline + A = betaine aldehyde + AH2 [RHEA:17433]

Pathway: betaine biosynthesis via choline pathway (amine and polyamine biosynthesis) in Tychaedon coryphoeus.
